Tetrahydrofolate biosynthesis in Aurantimonas aggregata

Class: Cofactor biosynthesis. Proteins placed by automatic annotation (unreviewed entries).

Sub-pathway: 7,8-dihydrofolate from 2-amino-4-hydroxy-6-hydroxymethyl-7,8-dihydropteridine diphosphate and 4-aminobenzoate
Step 1 of 2: dihydropteroate synthase (EC 2.5.1.15). Genes: folP (GTW51_00645, A0A6L9MBJ5)
  (7,8-dihydropterin-6-yl)methyl diphosphate + 4-aminobenzoate = 7,8-dihydropteroate + diphosphate [RHEA:19949]
Step 2 of 2: tetrahydrofolate synthase (EC 6.3.2.17); dihydrofolate synthase (EC 6.3.2.12). Genes: GTW51_06985 (A0A6L9MFS6), GTW51_22720 (A0A6L9MPI9)
  (6S)-5,6,7,8-tetrahydrofolyl-(gamma-L-Glu)(n) + L-glutamate + ATP = (6S)-5,6,7,8-tetrahydrofolyl-(gamma-L-Glu)(n+1) + ADP + phosphate + H(+) [RHEA:10580]
  7,8-dihydropteroate + L-glutamate + ATP = 7,8-dihydrofolate + ADP + phosphate + H(+) [RHEA:23584]
  10-formyltetrahydrofolyl-(gamma-L-Glu)(n) + L-glutamate + ATP = 10-formyltetrahydrofolyl-(gamma-L-Glu)(n+1) + ADP + phosphate + H(+) [RHEA:51904]
  (6R)-5,10-methylenetetrahydrofolyl-(gamma-L-Glu)(n) + L-glutamate + ATP = (6R)-5,10-methylenetetrahydrofolyl-(gamma-L-Glu)(n+1) + ADP + phosphate + H(+) [RHEA:51912]

Sub-pathway: 5,6,7,8-tetrahydrofolate from 7,8-dihydrofolate
Step 1 of 1: dihydrofolate reductase (EC 1.5.1.3). Genes: GTW51_02160 (A0A6L9MCX1)
  (6S)-5,6,7,8-tetrahydrofolate + NADP(+) = 7,8-dihydrofolate + NADPH + H(+) [RHEA:15009]

Not placed at a step:
Other members. Genes: folK (GTW51_00640, A0A6L9MBK6)
